L-tryptophan biosynthesis in Hymenobacter swuensis DY53

Class: Amino-acid biosynthesis. Proteins placed by automatic annotation (unreviewed entries).

Sub-pathway: L-tryptophan from chorismate
Step 2 of 5: anthranilate phosphoribosyltransferase (EC 2.4.2.18). Genes: trpD (Hsw_1506, W8F3D4)
  N-(5-phospho-beta-D-ribosyl)anthranilate + diphosphate = 5-phospho-alpha-D-ribose 1-diphosphate + anthranilate [RHEA:11768]
Step 3 of 5: phosphoribosylanthranilate isomerase (EC 5.3.1.24). Genes: trpF (Hsw_1508, W8EX09)
  N-(5-phospho-beta-D-ribosyl)anthranilate = 1-(2-carboxyphenylamino)-1-deoxy-D-ribulose 5-phosphate [RHEA:21540]
Step 4 of 5: indole-3-glycerol-phosphate synthase (EC 4.1.1.48). Genes: Hsw_1507 (W8EZA4)
  1-(2-carboxyphenylamino)-1-deoxy-D-ribulose 5-phosphate + H(+) = (1S,2R)-1-C-(indol-3-yl)glycerol 3-phosphate + CO2 + H2O [RHEA:23476]
Step 5 of 5: tryptophan synthase (EC 4.2.1.20). Genes: trpA (Hsw_1511, W8F3D8), trpB (Hsw_1510, W8F5S6)
  (1S,2R)-1-C-(indol-3-yl)glycerol 3-phosphate + L-serine = D-glyceraldehyde 3-phosphate + L-tryptophan + H2O [RHEA:10532]

Not placed at a step:
Other members. Genes: Hsw_2166 (W8F568)
